A KEGG organism pathway
Organism: Dokdonia donghaensis (Prokaryotes > Bacteria > Bacteroidota > Dokdonia)
Genes are placed on KEGG's reference pathway by orthology. The organism may not use every step.

## Reactions
  Benzonitrile => Benzoate. Benzonitrile + 2 H2O <=> Benzoate + Ammonia (R05591, EC 3.5.5.1). Catalysed by nitrilase: I597_1018.
  Benzamide => Benzoate. Benzamide + H2O <=> Benzoate + Ammonia (R05590, EC 3.5.1.4). Catalysed by amidase: gatA (I597_1395).

Name of this pathway: Aminobenzoate degradation - Dokdonia donghaensis
KEGG pathway ddo00627
Class: Metabolism > Xenobiotics biodegradation and metabolism
